L-glutamate degradation V (via hydroxyglutarate) in Minicystis rosea
Subsystem of Minicystis-rosea (paromita98/RECONSTRUCTION-OF-GENOME-SCALE-METABOLIC-MODEL), a genome-scale metabolic model of Minicystis rosea. It holds 34 reactions and 26 genes.

1. L-Glutamate:NAD+ oxidoreductase (deaminating) (rxn00182_c0), EC 1.4.1.3
   H2O + NAD + L-Glutamate <=> H+ + NH3 + NADH + 2-Oxoglutarate  (cytosol)
   Genes: NZ_CP016211_1_7954315_7953320

2. (S)-alpha-hydroxyglutarate dehydrogenase (rxn10432_c0), EC 1.1.1.399
   NAD + (S)-2-Hydroxyglutarate <=> H+ + NADH + 2-Oxoglutarate  (cytosol)
   Genes: NZ_CP016211_1_15123232_15122030

3. rxn11732 (rxn11732_c0), EC 1.1.1.399
   NAD + 2-Hydroxyglutarate <=> H+ + NADH + 2-Oxoglutarate  (cytosol)
   Genes: NZ_CP016211_1_15123232_15122030

4. KETOGLUTREDUCT-RXN (rxn15726_c0), EC 1.1.1.399
   NAD + (R)-2-Hydroxyglutarate <=> H+ + NADH + 2-Oxoglutarate  (cytosol)
   Genes: NZ_CP016211_1_15123232_15122030

5. (S)-3-Hydroxybutanoyl-CoA:NAD+ oxidoreductase (rxn01451_c0), EC 1.1.1.35
   NAD + (S)-3-Hydroxybutyryl-CoA <=> H+ + NADH + Acetoacetyl-CoA  (cytosol)
   Genes: NZ_CP016211_1_11580693_11578555 or NZ_CP016211_1_3588381_3586222

6. Acetyl-CoA:acetyl-CoA C-acetyltransferase (rxn00178_c0), EC 2.3.1.16, 2.3.1.9
   2 Acetyl-CoA <=> CoA + Acetoacetyl-CoA  (cytosol)
   Genes: NZ_CP016211_1_11582027_11580825 or NZ_CP016211_1_11746248_11747453 or NZ_CP016211_1_11976313_11975165 or NZ_CP016211_1_12117659_12118888 or NZ_CP016211_1_13986125_13987357 or NZ_CP016211_1_3589610_3588408 or NZ_CP016211_1_3790429_3789248

7. Acetoacetyl-CoA:acetate CoA-transferase (rxn00990_c0), EC 2.8.3.1, 2.8.3.8
   Acetate + Acetoacetyl-CoA <=> Acetyl-CoA + Acetoacetate  (cytosol)
   Genes: NZ_CP016211_1_7473151_7472519 and NZ_CP016211_1_7473909_7473172

8. butanoyl-CoA:acetyl-CoA C-butanoyltransferase (rxn00874_c0), EC 2.3.1.16, 2.3.1.9
   Acetyl-CoA + Butyryl-CoA <=> CoA + 3-Oxohexanoyl-CoA  (cytosol)
   Genes: NZ_CP016211_1_11582027_11580759 or NZ_CP016211_1_11746263_11747450

9. (S)-Hydroxyhexanoyl-CoA:NAD+ oxidoreductase (rxn03249_c0), EC 1.1.1.35
   NAD + (S)-Hydroxyhexanoyl-CoA <=> H+ + NADH + 3-Oxohexanoyl-CoA  (cytosol)
   Genes: NZ_CP016211_1_11580693_11578555 or NZ_CP016211_1_3588381_3586222

10. Butanoyl-CoA:acetate CoA-transferase (rxn00875_c0), EC 2.8.3.1, 2.8.3.8
   Acetate + Butyryl-CoA <=> Acetyl-CoA + Butyrate  (cytosol)
   Genes: NZ_CP016211_1_7473151_7472519 and NZ_CP016211_1_7473909_7473172

11. 3-hydroxy-5-oxohexanoyl-CoA:acetate CoA-transferase (rxn07623_c0), EC 2.8.3.1, 2.8.3.8
   H+ + Acetyl-CoA + 3-Hydroxy-5-oxohexanoate <=> Acetate + 3-Hydroxy-5-oxohexanoyl-CoA  (cytosol)
   Genes: NZ_CP016211_1_7473151_7472519 and NZ_CP016211_1_7473909_7473172

12. Acyl-CoA:acetate CoA-transferase (rxn05833_c0), EC 2.8.3.1, 2.8.3.8
   Acetate + Acyl-CoA => H+ + Acetyl-CoA + Alkanate  (cytosol)
   Genes: NZ_CP016211_1_7473151_7472519 and NZ_CP016211_1_7473909_7473172

13. Acetyl-CoA:hexanoate-CoA transferase (rxn08733_c0), EC 2.8.3.1, 2.8.3.8
   Acetyl-CoA + Hexanoate <=> Acetate + Hexanoyl-CoA  (cytosol)
   Genes: NZ_CP016211_1_7473151_7472519 and NZ_CP016211_1_7473909_7473172

14. (S)-3-Hydroxybutanoyl-CoA hydro-lyase (rxn02167_c0), EC 4.2.1.55
   (S)-3-Hydroxybutyryl-CoA <=> H2O + Crotonyl-CoA  (cytosol)

15. (3R)-3-Hydroxybutanoyl-CoA hydro-lyase (rxn02168_c0), EC 4.2.1.55
   (R)-3-Hydroxybutanoyl-CoA <=> H2O + Crotonyl-CoA  (cytosol)

16. rxn03874 (rxn03874_c0), EC 4.2.1.55
   H+ + H2O + Crotonyl-CoA <=> 3-Hydroxybutanoyl-CoA  (cytosol)

17. Butyryl-CoA dehydrogenase (Etf complex) (rxn90001_c0), EC 1.3.1.109
   2 NADH + Crotonyl-CoA + 2 Oxidizedferredoxin => 2 NAD + Butyryl-CoA + 2 Reducedferredoxin  (cytosol)
   Genes: NZ_CP016211_1_10260505_10259369 or NZ_CP016211_1_10947486_10946278 or NZ_CP016211_1_11441501_11442628 or NZ_CP016211_1_12069918_12068788 or NZ_CP016211_1_12903599_12902478 or NZ_CP016211_1_13009530_13008382 or NZ_CP016211_1_13296540_13297664 or NZ_CP016211_1_14079093_14080229 or NZ_CP016211_1_1888611_1889738 or NZ_CP016211_1_2004127_2005248 or NZ_CP016211_1_8252097_8253245

18. (S)-3-Hydroxyhexadecanoyl-CoA:NAD+ oxidoreductase (rxn03239_c0), EC 1.1.1.35
   NAD + (S)-3-Hydroxyhexadecanoyl-CoA <=> H+ + NADH + 3-Oxopalmitoyl-CoA  (cytosol)
   Genes: NZ_CP016211_1_11580693_11578555 or NZ_CP016211_1_3588381_3586222

19. (S)-3-Hydroxydodecanoyl-CoA:NAD+ oxidoreductase (rxn03242_c0), EC 1.1.1.35
   NAD + (S)-3-Hydroxydodecanoyl-CoA <=> H+ + NADH + 3-Oxododecanoyl-CoA  (cytosol)
   Genes: NZ_CP016211_1_11580693_11578555 or NZ_CP016211_1_3588381_3586222

20. (S)-Hydroxydecanoyl-CoA:NAD+ oxidoreductase (rxn03244_c0), EC 1.1.1.35
   NAD + (S)-Hydroxydecanoyl-CoA <=> H+ + NADH + 3-Oxodecanoyl-CoA  (cytosol)
   Genes: NZ_CP016211_1_11580693_11578555 or NZ_CP016211_1_3588381_3586222

21. (S)-Hydroxyoctanoyl-CoA:NAD+ oxidoreductase (rxn03246_c0), EC 1.1.1.35
   NAD + (S)-Hydroxyoctanoyl-CoA <=> H+ + NADH + 3-Oxooctanoyl-CoA  (cytosol)
   Genes: NZ_CP016211_1_11580693_11578555 or NZ_CP016211_1_3588381_3586222

22. 3alpha,7alpha,24-trihydroxy-5beta-cholestanoyl-CoA:NAD+ oxidoreductase (rxn03287_c0), EC 1.1.1.35
   NAD + 3alpha,7alpha,24-Trihydroxy-5beta-cholestanoyl-CoA <=> H+ + NADH + 3alpha,7alpha-Dihydroxy-5beta-24-oxocholestanoyl-CoA  (cytosol)
   Genes: NZ_CP016211_1_11580693_11578555 or NZ_CP016211_1_3588381_3586222

23. 3alpha,7alpha,12alpha,24-tetrahydroxy-5beta-cholestanoyl-CoA:NAD+ oxidoreductase (rxn03289_c0), EC 1.1.1.35
   NAD + 3alpha,7alpha,12alpha,24-Tetrahydroxy-5beta-cholestanoyl-CoA <=> H+ + NADH + 3alpha,7alpha,12alpha-Trihydroxy-5beta-24-oxocholestanoyl-CoA  (cytosol)
   Genes: NZ_CP016211_1_11580693_11578555 or NZ_CP016211_1_3588381_3586222

24. 3alpha,7alpha,12alpha,24-tetrahydroxy-5beta-cholestanoyl-CoA:NAD+ oxidoreductase (rxn15495_c0), EC 1.1.1.35
   NAD + (24R,25R)-3alpha,7alpha,12alpha,24-Tetrahydroxy-5beta-cholestan-26- oyl-CoA <=> H+ + NADH + 3alpha,7alpha,12alpha-Trihydroxy-5beta-24-oxocholestanoyl-CoA  (cytosol)
   Genes: NZ_CP016211_1_11580693_11578555 or NZ_CP016211_1_3588381_3586222

25. (3S)-3-Hydroxyacyl-CoA:NAD+ oxidoreductase (rxn03860_c0), EC 1.1.1.35
   NAD + (Hydroxymethylphenyl)succinyl-CoA <=> H+ + NADH + Benzoylsuccinyl-CoA  (cytosol)
   Genes: NZ_CP016211_1_11580693_11578555 or NZ_CP016211_1_3588381_3586222

26. (S)-3-hydroxyacyl-CoA:NAD+ oxidoreductase (rxn04750_c0), EC 1.1.1.35
   H+ + NADH + 3-Oxoadipyl-CoA => NAD + (3S)-3-Hydroxyadipyl-CoA  (cytosol)
   Genes: NZ_CP016211_1_11580693_11578555 or NZ_CP016211_1_3588381_3586222

27. (3S)-3-Hydroxyacyl-CoA:NAD+ oxidoreductase (rxn06037_c0), EC 1.1.1.35
   NAD + (S)-3-Hydroxyacyl-CoA <=> H+ + NADH + 3-Oxoacyl-CoA  (cytosol)
   Genes: NZ_CP016211_1_11580693_11578555 or NZ_CP016211_1_3588381_3586222

28. (S)-3-Hydroxytetradecanoyl-CoA:NAD+ oxidoreductase (rxn06777_c0), EC 1.1.1.35
   H+ + NADH + 3-Oxotetradecanoyl-CoA => NAD + (S)-3-Hydroxytetradecanoyl-CoA  (cytosol)
   Genes: NZ_CP016211_1_11580693_11578555 or NZ_CP016211_1_3588381_3586222

29. rxn07680 (rxn07680_c0), EC 1.1.1.35
   NAD + 3-Hydroxy-OPC8-CoA <=> H+ + NADH + 3-Oxo-OPC8-CoA  (cytosol)
   Genes: NZ_CP016211_1_11580693_11578555 or NZ_CP016211_1_3588381_3586222

30. rxn07684 (rxn07684_c0), EC 1.1.1.35
   NAD + 3-Hydroxy-OPC6-CoA <=> H+ + NADH + 3-Oxo-OPC6-CoA  (cytosol)
   Genes: NZ_CP016211_1_11580693_11578555 or NZ_CP016211_1_3588381_3586222

31. rxn07688 (rxn07688_c0), EC 1.1.1.35
   NAD + 3-Hydroxy-OPC4-CoA <=> H+ + NADH + 3-Oxo-OPC4-CoA  (cytosol)
   Genes: NZ_CP016211_1_11580693_11578555 or NZ_CP016211_1_3588381_3586222

32. 3-hydroxy-5-methylhex-4-enoyl-CoA:NAD+ oxidoreductase (rxn07883_c0), EC 1.1.1.35
   NAD + 3-Hydroxy-5-methylhex-4-enoyl-CoA <=> H+ + NADH + 5-Methyl-3-oxo-4-hexenoyl-CoA  (cytosol)
   Genes: NZ_CP016211_1_11580693_11578555 or NZ_CP016211_1_3588381_3586222

33. 3-hydroxyacyl-CoA dehydrogenase (3-oxooctadecanoyl-CoA) (rxn08700_c0), EC 1.1.1.35
   NAD + (S)-3-Hydroxyoctadecanoyl-CoA => H+ + NADH + 3-Oxostearoyl-CoA  (cytosol)
   Genes: NZ_CP016211_1_11580693_11578555 or NZ_CP016211_1_3588381_3586222

34. 3-Hydroxy-2-methylpropanoate:NAD+ oxidoreductase (rxn15510_c0), EC 1.1.1.35
   NAD + (2R)-3-hydroxy-2-methylpropanoate <=> H+ + NADH + (2S)-2-methyl-3-oxopropanoate  (cytosol)
   Genes: NZ_CP016211_1_11580693_11578555 or NZ_CP016211_1_3588381_3586222